UDP-alpha-D-glucuronate biosynthesis in Mycolicibacterium hodleri

Class: Nucleotide-sugar biosynthesis. Proteins placed by automatic annotation (unreviewed entries).

Sub-pathway: UDP-alpha-D-glucuronate from UDP-alpha-D-glucose
Step 1 of 1: UDP-glucose 6-dehydrogenase (EC 1.1.1.22). Genes: EAH80_28335 (A0A502DU90), EAH80_11730 (A0A502EA65), D8S82_17200 (A0A544VZJ4), D8S82_12710 (A0A544W1W4), D8S82_11485 (A0A544W2L3), D8S82_07600 (A0A544W4S8)
  UDP-alpha-D-glucose + 2 NAD(+) + H2O = UDP-alpha-D-glucuronate + 2 NADH + 3 H(+) [RHEA:23596]
